One subsystem of EMBL GEMs Bacillus eiseniae FJAT 2352, a genome-scale metabolic model of Bacillus eiseniae FJAT 2352: 3 reactions and 4 genes.
The model file names no subsystems; reactions are grouped by the subsystem or pathway that their identifiers have in BiGG, VMH, KEGG or MetaCyc, so a group may be only a fragment of its pathway.

1. Glutamine synthetase, EC 6.3.1.2
   ATP + L-Glutamate + Ammonium -> ADP + L-Glutamine + H+ + Phosphate  (cytosol)
   Genes: WP_066197362.1

2. Glutaminase, EC 6.3.5.5
   L-Glutamine + H2O -> L-Glutamate + Ammonium  (cytosol)
   Genes: WP_066196842.1

3. Glutamate dehydrogenase  NAD, EC 1.4.1.4
   L-Glutamate + H2O + Nicotinamide adenine dinucleotide -> 2-Oxoglutarate + H+ + Nicotinamide adenine dinucleotide - reduced + Ammonium  (cytosol)
   Genes: WP_066194892.1 or WP_066201855.1

Genes: WP_066197362.1, WP_066194892.1, WP_066201855.1, WP_066196842.1

Subsystem: Glutamate metabolism